Pathway: Galactose metabolism - Microcaldota archaeon
KEGG pathway marv00052
Organism: Microcaldota archaeon (Prokaryotes > Archaea > Microcaldota > unclassified Microcaldota)
The steps and any description are KEGG's general ones. This genome's genes are matched to them by orthology.
Only part of this genome's gene assignments is listed here.
Class: Metabolism > Carbohydrate metabolism

Reactions:
- UDP-alpha-D-galactose <=> UDP-glucose. UDP-glucose <=> UDP-alpha-D-galactose (R00291, EC 5.1.3.2). Catalysed by UDP-glucose 4-epimerase: ARM1_0760.
- D-Glucose 1-phosphate <=> alpha-D-Glucose 6-phosphate (R00959, EC 5.4.2.2). Catalysed by phosphomannomutase / phosphoglucomutase: ARM1_0816.
